Clusters of the STRING functional association network
Organism: Rhodotorula graminis WP1

Regulation of protein dephosphorylation, and Serine-threonine protein phosphatase, N-terminal: RHOBADRAFT_55124, RHOBADRAFT_28457, RHOBADRAFT_49860, RHOBADRAFT_54099, RHOBADRAFT_52908, RHOBADRAFT_34858
Chaperonin-mediated protein folding, and Apoptotic execution phase: RHOBADRAFT_55442, RHOBADRAFT_8201, RHOBADRAFT_55920, RHOBADRAFT_48994, RHOBADRAFT_67005, RHOBADRAFT_19076, RHOBADRAFT_67028, RHOBADRAFT_53866, RHOBADRAFT_66267, RHOBADRAFT_52660, RHOBADRAFT_25196, RHOBADRAFT_42492, RHOBADRAFT_52588, RHOBADRAFT_64759, RHOBADRAFT_51895, RHOBADRAFT_65962, RHOBADRAFT_51179, RHOBADRAFT_7253, RHOBADRAFT_51644, RHOBADRAFT_25767, RHOBADRAFT_51579, RHOBADRAFT_65844, RHOBADRAFT_32858, RHOBADRAFT_41194
Chaperonin-mediated protein folding: RHOBADRAFT_67005, RHOBADRAFT_19076, RHOBADRAFT_67028, RHOBADRAFT_53866, RHOBADRAFT_66267, RHOBADRAFT_52660, RHOBADRAFT_25196, RHOBADRAFT_42492, RHOBADRAFT_52588, RHOBADRAFT_64759, RHOBADRAFT_51895, RHOBADRAFT_65962, RHOBADRAFT_51179, RHOBADRAFT_51644, RHOBADRAFT_25767, RHOBADRAFT_51579, RHOBADRAFT_65844, RHOBADRAFT_32858
Chaperonin-containing T-complex: RHOBADRAFT_19076, RHOBADRAFT_66267, RHOBADRAFT_52660, RHOBADRAFT_25196, RHOBADRAFT_65962, RHOBADRAFT_51179, RHOBADRAFT_25767, RHOBADRAFT_32858
Histone H2A/H2B/H3, and ISWI-type complex: RHOBADRAFT_54504, RHOBADRAFT_30250, RHOBADRAFT_16077, A0A194S1A9, RHOBADRAFT_43928, RHOBADRAFT_43855, A0A194S4C0, RHOBADRAFT_52467, A0A194S7P0, RHOBADRAFT_41251
ISWI-type complex, and Histone H2B: RHOBADRAFT_30250, RHOBADRAFT_16077, RHOBADRAFT_43928, A0A194S7P0, RHOBADRAFT_41251
Prefoldin complex: RHOBADRAFT_67005, RHOBADRAFT_67028, RHOBADRAFT_42492, RHOBADRAFT_52588, RHOBADRAFT_51895, RHOBADRAFT_65844
Mixed, incl. Apoptotic execution phase, and p21 activated kinase binding domain: RHOBADRAFT_55442, RHOBADRAFT_8201, RHOBADRAFT_55920, RHOBADRAFT_48994, RHOBADRAFT_7253, RHOBADRAFT_41194
Transcription export complex 2, and SAC3/GANP family: RHOBADRAFT_39533, RHOBADRAFT_44822, RHOBADRAFT_54202, RHOBADRAFT_44362, RHOBADRAFT_42866, RHOBADRAFT_40533
Mixed, incl. Beta-glucosidase activity, and Chitin synthase activity: RHOBADRAFT_55895, RHOBADRAFT_54842, RHOBADRAFT_17694, RHOBADRAFT_38804, RHOBADRAFT_28820, RHOBADRAFT_39790, RHOBADRAFT_55570, RHOBADRAFT_55843, RHOBADRAFT_38170, RHOBADRAFT_55795, RHOBADRAFT_44637, RHOBADRAFT_27679, RHOBADRAFT_27868, RHOBADRAFT_48487, RHOBADRAFT_44298, RHOBADRAFT_36958, RHOBADRAFT_54011, RHOBADRAFT_53510, RHOBADRAFT_53531, RHOBADRAFT_35640, RHOBADRAFT_35086, RHOBADRAFT_52614, RHOBADRAFT_9550, RHOBADRAFT_48099, RHOBADRAFT_4648, RHOBADRAFT_51371
Beta-glucosidase activity, and CocE/Serine esterase: RHOBADRAFT_55895, RHOBADRAFT_54842, RHOBADRAFT_17694, RHOBADRAFT_39790, RHOBADRAFT_55570, RHOBADRAFT_27868, RHOBADRAFT_48487, RHOBADRAFT_44298, RHOBADRAFT_53510, RHOBADRAFT_53531, RHOBADRAFT_35640, RHOBADRAFT_52614, RHOBADRAFT_48099, RHOBADRAFT_4648, RHOBADRAFT_51371
Beta-glucosidase activity, and 1,3-beta-D-glucan synthase complex: RHOBADRAFT_55895, RHOBADRAFT_54842, RHOBADRAFT_17694, RHOBADRAFT_39790, RHOBADRAFT_55570, RHOBADRAFT_27868, RHOBADRAFT_53510, RHOBADRAFT_53531, RHOBADRAFT_35640, RHOBADRAFT_48099
Fibronectin type III-like domain, and Glycosyl hydrolase, five-bladed beta-propellor domain superfamily: RHOBADRAFT_17694, RHOBADRAFT_39790, RHOBADRAFT_53510, RHOBADRAFT_53531, RHOBADRAFT_35640
Mixed, incl. CocE/Serine esterase, and Protein K48-linked deubiquitination: RHOBADRAFT_48487, RHOBADRAFT_44298, RHOBADRAFT_52614, RHOBADRAFT_4648, RHOBADRAFT_51371
Chitin synthase activity, and Anchored component of plasma membrane: RHOBADRAFT_38804, RHOBADRAFT_28820, RHOBADRAFT_55843, RHOBADRAFT_38170, RHOBADRAFT_55795, RHOBADRAFT_44637, RHOBADRAFT_27679, RHOBADRAFT_36958, RHOBADRAFT_54011, RHOBADRAFT_35086, RHOBADRAFT_9550
Anchored component of plasma membrane, and Regulation of metal ion transport: RHOBADRAFT_38804, RHOBADRAFT_55843, RHOBADRAFT_44637, RHOBADRAFT_27679, RHOBADRAFT_54011
Nucleosome core, and ISWI-type complex: RHOBADRAFT_54504, A0A194S1A9, RHOBADRAFT_43855, A0A194S4C0, RHOBADRAFT_52467
Regulation of ion transmembrane transport, and Carboxyterminal post-translational modifications of tubulin: RHOBADRAFT_56512, RHOBADRAFT_54037, RHOBADRAFT_54048, RHOBADRAFT_54128, RHOBADRAFT_14269, RHOBADRAFT_52372, RHOBADRAFT_52026, RHOBADRAFT_41262, RHOBADRAFT_51150, RHOBADRAFT_41318, RHOBADRAFT_51340, RHOBADRAFT_50977, RHOBADRAFT_40947, RHOBADRAFT_51402, RHOBADRAFT_41022
Regulation of ion transmembrane transport, and VASt domain: RHOBADRAFT_56512, RHOBADRAFT_54037, RHOBADRAFT_54048, RHOBADRAFT_52372, RHOBADRAFT_51150, RHOBADRAFT_41318, RHOBADRAFT_40947, RHOBADRAFT_51402
Basal transcription factors: RHOBADRAFT_54432, RHOBADRAFT_56115, RHOBADRAFT_55015, RHOBADRAFT_54486, RHOBADRAFT_54619, RHOBADRAFT_56403, RHOBADRAFT_54544, RHOBADRAFT_56145, RHOBADRAFT_55676, RHOBADRAFT_55433, RHOBADRAFT_48796, RHOBADRAFT_32077, RHOBADRAFT_6721, RHOBADRAFT_47214, RHOBADRAFT_55728, RHOBADRAFT_54242, RHOBADRAFT_44802, RHOBADRAFT_54349, RHOBADRAFT_44456, RHOBADRAFT_49790, RHOBADRAFT_14367, RHOBADRAFT_53452, RHOBADRAFT_52792, RHOBADRAFT_35674, RHOBADRAFT_53004, RHOBADRAFT_42526, RHOBADRAFT_52239, RHOBADRAFT_51874, RHOBADRAFT_51201, RHOBADRAFT_51198, RHOBADRAFT_41675, RHOBADRAFT_34081, RHOBADRAFT_51524, RHOBADRAFT_47882, RHOBADRAFT_51140
RNA Polymerase II Promoter Escape: RHOBADRAFT_56115, RHOBADRAFT_54486, RHOBADRAFT_54619, RHOBADRAFT_56403, RHOBADRAFT_54544, RHOBADRAFT_56145, RHOBADRAFT_55676, RHOBADRAFT_55433, RHOBADRAFT_48796, RHOBADRAFT_32077, RHOBADRAFT_6721, RHOBADRAFT_47214, RHOBADRAFT_55728, RHOBADRAFT_44802, RHOBADRAFT_54349, RHOBADRAFT_44456, RHOBADRAFT_49790, RHOBADRAFT_53452, RHOBADRAFT_52792, RHOBADRAFT_35674, RHOBADRAFT_53004, RHOBADRAFT_52239, RHOBADRAFT_51874, RHOBADRAFT_51201, RHOBADRAFT_51198, RHOBADRAFT_41675, RHOBADRAFT_34081, RHOBADRAFT_51524, RHOBADRAFT_47882, RHOBADRAFT_51140
Transcription factor TFIIH holo complex, and RNA polymerase II general transcription initiation factor activity: RHOBADRAFT_56115, RHOBADRAFT_54486, RHOBADRAFT_54619, RHOBADRAFT_56403, RHOBADRAFT_54544, RHOBADRAFT_55676, RHOBADRAFT_55433, RHOBADRAFT_48796, RHOBADRAFT_47214, RHOBADRAFT_55728, RHOBADRAFT_54349, RHOBADRAFT_53452, RHOBADRAFT_51874, RHOBADRAFT_41675, RHOBADRAFT_51524, RHOBADRAFT_47882
Transcription factor TFIIH holo complex: RHOBADRAFT_56115, RHOBADRAFT_54486, RHOBADRAFT_54544, RHOBADRAFT_55433, RHOBADRAFT_48796, RHOBADRAFT_47214, RHOBADRAFT_54349, RHOBADRAFT_53452, RHOBADRAFT_41675, RHOBADRAFT_51524, RHOBADRAFT_47882
Transcription factor TFIIH core complex: RHOBADRAFT_56115, RHOBADRAFT_54486, RHOBADRAFT_54544, RHOBADRAFT_48796, RHOBADRAFT_41675, RHOBADRAFT_47882
Transcription factor TFIIF complex, and Transcription factor TFIIA complex: RHOBADRAFT_54619, RHOBADRAFT_56403, RHOBADRAFT_55676, RHOBADRAFT_55728, RHOBADRAFT_51874
Transcription factor TFIID complex: RHOBADRAFT_32077, RHOBADRAFT_6721, RHOBADRAFT_44802, RHOBADRAFT_44456, RHOBADRAFT_52792, RHOBADRAFT_35674, RHOBADRAFT_53004, RHOBADRAFT_52239, RHOBADRAFT_51198, RHOBADRAFT_51140
Transcription factor TFIID complex: RHOBADRAFT_32077, RHOBADRAFT_6721, RHOBADRAFT_52792, RHOBADRAFT_52239, RHOBADRAFT_51198
RNA Polymerase II Transcription Elongation, and FACT complex: RHOBADRAFT_38826, RHOBADRAFT_55955, RHOBADRAFT_66880, RHOBADRAFT_54819, RHOBADRAFT_66967, RHOBADRAFT_38691, RHOBADRAFT_29616, RHOBADRAFT_29113, RHOBADRAFT_37222, RHOBADRAFT_15917, RHOBADRAFT_54154, RHOBADRAFT_44939, RHOBADRAFT_66522, RHOBADRAFT_64902, RHOBADRAFT_53238, RHOBADRAFT_65205, RHOBADRAFT_14491, RHOBADRAFT_44082, RHOBADRAFT_53754, RHOBADRAFT_33687, RHOBADRAFT_51423, RHOBADRAFT_34071, RHOBADRAFT_40798, RHOBADRAFT_41274, RHOBADRAFT_51178, RHOBADRAFT_50489, RHOBADRAFT_50764
RNA Polymerase II Transcription Elongation: RHOBADRAFT_66880, RHOBADRAFT_54819, RHOBADRAFT_66967, RHOBADRAFT_38691, RHOBADRAFT_29616, RHOBADRAFT_29113, RHOBADRAFT_37222, RHOBADRAFT_15917, RHOBADRAFT_54154, RHOBADRAFT_44939, RHOBADRAFT_66522, RHOBADRAFT_64902, RHOBADRAFT_53238, RHOBADRAFT_65205, RHOBADRAFT_14491, RHOBADRAFT_44082, RHOBADRAFT_53754, RHOBADRAFT_33687, RHOBADRAFT_41274, RHOBADRAFT_51178, RHOBADRAFT_50489
RNA polymerase II, core complex: RHOBADRAFT_66880, RHOBADRAFT_54819, RHOBADRAFT_66967, RHOBADRAFT_15917, RHOBADRAFT_66522, RHOBADRAFT_64902, RHOBADRAFT_65205, RHOBADRAFT_14491, RHOBADRAFT_44082, RHOBADRAFT_33687, RHOBADRAFT_41274
RNA polymerase II, core complex: RHOBADRAFT_66880, RHOBADRAFT_66967, RHOBADRAFT_15917, RHOBADRAFT_14491, RHOBADRAFT_44082, RHOBADRAFT_41274
Cdc73/Paf1 complex: RHOBADRAFT_38691, RHOBADRAFT_54154, RHOBADRAFT_44939, RHOBADRAFT_53238, RHOBADRAFT_51178
cyclin/CDK positive transcription elongation factor complex, and RNA polymerase II CTD heptapeptide repeat kinase activity: RHOBADRAFT_30794, RHOBADRAFT_19042, RHOBADRAFT_53102, RHOBADRAFT_49612, RHOBADRAFT_10812
RNA polymerase III complex, and RNA Polymerase I Transcription Initiation: RHOBADRAFT_39933, RHOBADRAFT_46979, RHOBADRAFT_66999, RHOBADRAFT_56193, RHOBADRAFT_38628, RHOBADRAFT_54823, RHOBADRAFT_65379, RHOBADRAFT_55994, RHOBADRAFT_55138, RHOBADRAFT_45704, RHOBADRAFT_55481, RHOBADRAFT_66721, RHOBADRAFT_53760, RHOBADRAFT_26487, RHOBADRAFT_53363, RHOBADRAFT_66585, RHOBADRAFT_66307, RHOBADRAFT_52977, RHOBADRAFT_53101, RHOBADRAFT_52396, RHOBADRAFT_41887, RHOBADRAFT_25654, RHOBADRAFT_2636, RHOBADRAFT_51977, RHOBADRAFT_52181, RHOBADRAFT_33526, RHOBADRAFT_65946, RHOBADRAFT_51547, RHOBADRAFT_50673, RHOBADRAFT_50952
RNA polymerase III complex, and RNA Polymerase I Transcription Initiation: RHOBADRAFT_39933, RHOBADRAFT_46979, RHOBADRAFT_66999, RHOBADRAFT_56193, RHOBADRAFT_38628, RHOBADRAFT_54823, RHOBADRAFT_65379, RHOBADRAFT_55994, RHOBADRAFT_45704, RHOBADRAFT_55481, RHOBADRAFT_26487, RHOBADRAFT_53363, RHOBADRAFT_66585, RHOBADRAFT_66307, RHOBADRAFT_52977, RHOBADRAFT_41887, RHOBADRAFT_25654, RHOBADRAFT_2636, RHOBADRAFT_51977, RHOBADRAFT_52181, RHOBADRAFT_33526, RHOBADRAFT_65946, RHOBADRAFT_51547, RHOBADRAFT_50673, RHOBADRAFT_50952
RNA polymerase III complex: RHOBADRAFT_39933, RHOBADRAFT_46979, RHOBADRAFT_66999, RHOBADRAFT_55481, RHOBADRAFT_66585, RHOBADRAFT_66307, RHOBADRAFT_41887, RHOBADRAFT_33526, RHOBADRAFT_51547, RHOBADRAFT_50952
RNA polymerase III complex: RHOBADRAFT_39933, RHOBADRAFT_66999, RHOBADRAFT_66585, RHOBADRAFT_33526, RHOBADRAFT_50952
RNA polymerase I complex: RHOBADRAFT_56193, RHOBADRAFT_65379, RHOBADRAFT_45704, RHOBADRAFT_53363, RHOBADRAFT_25654, RHOBADRAFT_52181, RHOBADRAFT_65946, RHOBADRAFT_50673
Mixed, incl. Fork head domain, and Zinc finger, GATA-type: RHOBADRAFT_47266, RHOBADRAFT_66766, RHOBADRAFT_55523, RHOBADRAFT_53823, RHOBADRAFT_53911, RHOBADRAFT_54352, RHOBADRAFT_42574, RHOBADRAFT_31666, RHOBADRAFT_51249, RHOBADRAFT_51433, RHOBADRAFT_50588, RHOBADRAFT_50996
Mixed, incl. Cytochrome P450 - arranged by substrate type, and Mediator complex: RHOBADRAFT_55112, RHOBADRAFT_54476, RHOBADRAFT_47142, MED6, RHOBADRAFT_54482, RHOBADRAFT_45944, RHOBADRAFT_45182, RHOBADRAFT_56580, RHOBADRAFT_55046, RHOBADRAFT_55061, RHOBADRAFT_54735, RHOBADRAFT_55706, RHOBADRAFT_38595, RHOBADRAFT_45638, RHOBADRAFT_55735, RHOBADRAFT_38624, RHOBADRAFT_54483, RHOBADRAFT_55536, RHOBADRAFT_45807, RHOBADRAFT_55072, RHOBADRAFT_38091, RHOBADRAFT_55256, RHOBADRAFT_331, RHOBADRAFT_55019, MED4, RHOBADRAFT_54427, RHOBADRAFT_54535, RHOBADRAFT_44718, RHOBADRAFT_15858, RHOBADRAFT_15945, RHOBADRAFT_54286, RHOBADRAFT_54351, RHOBADRAFT_36592, RHOBADRAFT_15431, RHOBADRAFT_27389, RHOBADRAFT_53464, RHOBADRAFT_48303, RHOBADRAFT_66460, RHOBADRAFT_66461, RHOBADRAFT_52967, RHOBADRAFT_25506, MED17, RHOBADRAFT_51847, RHOBADRAFT_51881, RHOBADRAFT_52053, RHOBADRAFT_52052, RHOBADRAFT_52170, MED10, RHOBADRAFT_12067, RHOBADRAFT_51168, RHOBADRAFT_51475, RHOBADRAFT_51474, RHOBADRAFT_33835, RHOBADRAFT_50944, RHOBADRAFT_50969, RHOBADRAFT_40491
